A KEGG organism pathway
Organism: Rothia aeria (Prokaryotes > Bacteria > Actinomycetota > Rothia)
Projected from a reference pathway through KEGG orthologs, so not all of it need apply to this organism.

Reactions:
di-trans,poly-cis-Undecaprenyl diphosphate => di-trans,poly-cis-Undecaprenyl phosphate. di-trans,poly-cis-Undecaprenyl diphosphate + H2O <=> di-trans,poly-cis-Undecaprenyl phosphate + Orthophosphate (R05627, EC 3.6.1.27). Catalysed by undecaprenyl-diphosphatase: RA11412_1934.
D-Alanine + (DAG)1 (Glc)2 (GlcNAc)1 (Gro)2 (*)1 (P)2 => (Ala)1 (DAG)1 (Glc)2 (GlcNAc)1 (Gro)2 (*)1 (P)2. ATP + D-Alanine + G13185 <=> AMP + Diphosphate + G13186 (R12812, EC 6.1.1.13). Catalysed by D-alanine--poly(phosphoribitol) ligase subunit 1: RA11412_2137.
D-Alanine + (DAG)1 (Gal)2 (Glc)1 (Gro)2 (*)1 (P)2 => (Ala)1 (DAG)1 (Gal)2 (Glc)1 (Gro)2 (*)1 (P)2. ATP + D-Alanine + G13192 <=> AMP + Diphosphate + G13193 (R12904, EC 6.1.1.13). Catalysed by D-alanine--poly(phosphoribitol) ligase subunit 1: RA11412_2137.
D-Alanine + alpha-Glycosylated WTA => (Ala)1 (Glc)1 (GlcNAc)1 (Gro)2 (ManNAc)1 (*)1 (P)2 (PP-Und)1. ATP + D-Alanine + alpha-Glycosylated WTA <=> AMP + Diphosphate + G13180 (R12863, EC 6.1.1.13). Catalysed by D-alanine--poly(phosphoribitol) ligase subunit 1: RA11412_2137.
D-Alanine + beta-Glycosylated WTA => (Ala)1 (Glc)1 (GlcNAc)1 (Gro)1 (ManNAc)1 (Rib-ol)2 (*)1 (P)3 (PP-Und)1. ATP + D-Alanine + beta-Glycosylated WTA <=> AMP + Diphosphate + G13171 (R12867, EC 6.1.1.13). Catalysed by D-alanine--poly(phosphoribitol) ligase subunit 1: RA11412_2137.
D-Alanine + alpha-O-GlcNAcylated WTA => (Ala)1 (GlcNAc)2 (Gro)2 (ManNAc)1 (Rib-ol)1 (*)1 (P)3 (PP-Und)1. ATP + D-Alanine + alpha-O-GlcNAcylated WTA <=> AMP + Diphosphate + G13175 (R12871, EC 6.1.1.13). Catalysed by D-alanine--poly(phosphoribitol) ligase subunit 1: RA11412_2137.
D-Alanine + beta-O-GlcNAcylated WTA => (Ala)1 (GlcNAc)2 (Gro)2 (ManNAc)1 (Rib-ol)1 (*)1 (P)3 (PP-Und)1. ATP + D-Alanine + beta-O-GlcNAcylated WTA <=> AMP + Diphosphate + G13177 (R12873, EC 6.1.1.13). Catalysed by D-alanine--poly(phosphoribitol) ligase subunit 1: RA11412_2137.
D-Alanine + (GlcNAc)2 (Gro)2 (ManNAc)1 (Rib-ol)1 (*)1 (P)3 (PP-Und)1 => (Ala)1 (GlcNAc)2 (Gro)2 (ManNAc)1 (Rib-ol)1 (*)1 (P)3 (PP-Und)1. ATP + D-Alanine + G13178 <=> AMP + Diphosphate + G13179 (R12875, EC 6.1.1.13). Catalysed by D-alanine--poly(phosphoribitol) ligase subunit 1: RA11412_2137.

This pathway is Teichoic acid biosynthesis - Rothia aeria.
KEGG pathway raj00552
Class: Metabolism > Glycan biosynthesis and metabolism

Teichoic acids (TAs) are a class of cell surface glycopolymers found in the cell wall of Gram-positive bacteria. They are anionic polymers consisting of glycerol phosphate (GroP) or ribitol phosphate (RboP) repeat units linked by phosphodiester bonds. There are two types of teichoic acids: wall teichoic acid (WTA), which is attached to peptidoglycan by a disaccharide linkage unit, and lipoteichoic acid (LTA), which is attached to the plasma membrane by the Glc-DAG anchor. The repat units of both WTA and LTA may further be modified by glycosyl residues and/or D-alanine esters, generating structural variations.
